Ribosome 30S subunit in Ectothiorhodospira BSL-9

Genome GCF_001632845.1 (Gammaproteobacteria); 21 of 21 orthologous groups present.

- RpsA, Ribosomal protein S1 (COG0539): ECTOBSL9_RS14770 (WP_063465684.1, 560 aa)
- RpsB, Ribosomal protein S2 (COG0052): ECTOBSL9_RS12155 (WP_063465271.1, 262 aa)
- RpsC, Ribosomal protein S3 (COG0092): ECTOBSL9_RS08075 (WP_025282221.1, 228 aa)
- RpsD, Ribosomal protein S4 or related protein (COG0522): ECTOBSL9_RS08160 (WP_063464630.1, 206 aa)
- RpsE, Ribosomal protein S5 (COG0098): ECTOBSL9_RS08130 (WP_063464627.1, 167 aa)
- RpsF, Ribosomal protein S6 (COG0360): ECTOBSL9_RS09635 (WP_063464857.1, 134 aa)
- RpsG, Ribosomal protein S7 (COG0049): ECTOBSL9_RS08025 (WP_063464619.1, 155 aa)
- RpsH, Ribosomal protein S8 (COG0096): ECTOBSL9_RS08115 (WP_025282213.1, 131 aa)
- RpsI, Ribosomal protein S9 (COG0103): ECTOBSL9_RS09205 (WP_063464793.1, 130 aa)
- RpsJ, Ribosomal protein S10 (COG0051): ECTOBSL9_RS08040 (WP_025282228.1, 104 aa)
- RpsK, Ribosomal protein S11 (COG0100): ECTOBSL9_RS08155 (WP_025282204.1, 129 aa)
- RpsL, Ribosomal protein S12 (COG0048): ECTOBSL9_RS08020 (WP_008933192.1, 125 aa)
- RpsM, Ribosomal protein S13 (COG0099): ECTOBSL9_RS08150 (WP_025282205.1, 118 aa)
- RpsN, Ribosomal protein S14 (COG0199): ECTOBSL9_RS08110 (WP_063464625.1, 101 aa)
- RpsO, Ribosomal protein S15P/S13E (COG0184): ECTOBSL9_RS00665 (WP_025280956.1, 89 aa)
- RpsP, Ribosomal protein S16 (COG0228): ECTOBSL9_RS08375 (WP_063464663.1, 86 aa)
- RpsQ, Ribosomal protein S17 (COG0186): ECTOBSL9_RS08090 (WP_025282218.1, 88 aa)
- RpsR, Ribosomal protein S18 (COG0238): ECTOBSL9_RS09640 (WP_025280803.1, 74 aa)
- RpsS, Ribosomal protein S19 (COG0185): ECTOBSL9_RS08065 (WP_025282223.1, 90 aa)
- RpsT, Ribosomal protein S20 (COG0268): ECTOBSL9_RS03725 (WP_025282995.1, 86 aa)
- RpsU, Ribosomal protein S21 (COG0828): ECTOBSL9_RS02690 (WP_025282869.1, 71 aa)
